Galactose metabolism in Jiangella muralis DSM 45357
Subsystem of EMBL GEMs Jiangella muralis DSM 45357, a genome-scale metabolic model of Jiangella muralis DSM 45357. It holds 3 reactions and 1 gene.
The model file names no subsystems; reactions are grouped by the subsystem or pathway that their identifiers have in BiGG, VMH, KEGG or MetaCyc, so a group may be only a fragment of its pathway.

reaction | equation | compartment | EC | gene rule | PMID
GALT: Galactose 1 phosphate uridylyltransferase | Alpha-D-Galactose 1-phosphate + H+ + UTP ⇌ Diphosphate + UDPgalactose | cytosol | 2.7.7.64 | WP_053207365.1 | -
GLCAASE3: Beta-glucuronidase (tryptophanyl) | H2O + Tryptophanyl-beta-D-glucuronide → D-Glucuronate + H+ + L-Tryptophan | cytosol | - | - | -
GLCURT: Glucuronosyltransferase (tryptophanyl) | L-Tryptophan + UDP-D-glucuronate ⇌ UDP + Tryptophanyl-beta-D-glucuronide | cytosol | - | - | -